N(7)-methylguanine-tRNA biosynthesis in Sphaerobolus stellatus SS14

Class: tRNA modification. Proteins placed by automatic annotation (unreviewed entries).

Member: tRNA (guanine(46)-N(7))-methyltransferase (EC 2.1.1.33). Genes: TRM8 (M422DRAFT_56078, A0A0C9TTN0)
  guanosine(46) in tRNA + S-adenosyl-L-methionine = N(7)-methylguanosine(46) in tRNA + S-adenosyl-L-homocysteine [RHEA:42708]
